Pathway: Various types of N-glycan biosynthesis - Schizophyllum commune
KEGG pathway scm00513
Organism: Schizophyllum commune (Eukaryotes > Fungi > Basidiomycetes > Agaricomycetes)
Genes are placed on KEGG's reference pathway by orthology. The organism may not use every step.
Class: Metabolism > Glycan biosynthesis and metabolism

Reactions:
(Glc)3 (GlcNAc)2 (Man)9 (PP-Dol)1 + Protein asparagine => Dolichyl diphosphate + (Glc)3 (GlcNAc)2 (Man)9 (Asn)1. Protein asparagine + G00008 <=> Dolichyl diphosphate + G00009 (R05976, EC 2.4.99.18). Catalysed by dolichyl-diphosphooligosaccharide---protein glycosyltransferase: SCHCODRAFT_02620280 (SCHCO_02620280); dolichyl-diphosphooligosaccharide---protein glycosyltransferase subunit 1 (ribophorin I): SCHCODRAFT_02621436 (SCHCO_02621436); dolichyl-diphosphooligosaccharide---protein glycosyltransferase subunit 2 (ribophorin II): SCHCODRAFT_02640673 (SCHCO_02640673); dolichyl-diphosphooligosaccharide---protein glycosyltransferase subunit DAD1/OST2: SCHCODRAFT_02624379 (SCHCO_02624379); dolichyl-diphosphooligosaccharide---protein glycosyltransferase subunit 3/6: SCHCODRAFT_02605307 (SCHCO_02605307); dolichyl-diphosphooligosaccharide---protein glycosyltransferase subunit DDOST/WBP1: SCHCODRAFT_02604417 (SCHCO_02604417).
(GlcNAc)2 (Man)9 (Asn)1 => (GlcNAc)2 (Man)8 (Asn)1. H2O + G00011 <=> D-Mannose + G10694 (R06722, EC 3.2.1.209). Catalysed by endoplasmic reticulum Man9GlcNAc2 1,2-alpha-mannosidase: SCHCODRAFT_02524481 (SCHCO_02524481).
(GlcNAc)2 (Man)8 (Asn)1 => (GlcNAc)2 (Man)5 (Asn)1. G10694 + 3 H2O <=> G00012 + 3 D-Mannose (R12479, EC 3.2.1.113). Catalysed by mannosyl-oligosaccharide alpha-1,2-mannosidase: SCHCODRAFT_02088105 (SCHCO_02088105), SCHCODRAFT_02617546 (SCHCO_02617546), SCHCODRAFT_02618895 (SCHCO_02618895), SCHCODRAFT_02673672 (SCHCO_02673672).
UDP-N-acetyl-D-glucosamine + N-Acetyl-D-glucosaminyldiphosphodolichol <=> UDP + N,N'-Chitobiosyldiphosphodolichol (R05970, EC 2.4.1.141). Catalysed by beta-1,4-N-acetylglucosaminyltransferase: SCHCODRAFT_02634661 (SCHCO_02634661).
GDP-D-mannose + N,N'-Chitobiosyldiphosphodolichol <=> GDP + G00003 (R05972, EC 2.4.1.142). Catalysed by beta-1,4-mannosyltransferase: SCHCODRAFT_048280 (SCHCO_048280).
GDP-D-mannose + G00003 <=> GDP + G00004 (R05973, EC 2.4.1.132). Catalysed by alpha-1,3/alpha-1,6-mannosyltransferase: SCHCODRAFT_02630867 (SCHCO_02630867).
G00005 + GDP-D-mannose <=> G10526 + GDP (R06127, EC 2.4.1.131). Catalysed by alpha-1,2-mannosyltransferase: SCHCODRAFT_02697704 (SCHCO_02697704).
G10526 + GDP-D-mannose <=> G00006 + GDP (R06128, EC 2.4.1.131). Catalysed by alpha-1,2-mannosyltransferase: SCHCODRAFT_02697704.
GDP-D-mannose + G00004 <=> GDP + G00005 (R06238, EC 2.4.1.257). Catalysed by alpha-1,3/alpha-1,6-mannosyltransferase: SCHCODRAFT_02630867.
Dolichyl phosphate D-mannose + G00006 <=> Dolichyl phosphate + G10595 (R06258, EC 2.4.1.258). Catalysed by alpha-1,3-mannosyltransferase: SCHCODRAFT_02524870 (SCHCO_02524870).
Dolichyl phosphate D-mannose + G10596 <=> Dolichyl phosphate + G10597 (R06260, EC 2.4.1.260). Catalysed by alpha-1,6-mannosyltransferase: SCHCODRAFT_02487496 (SCHCO_02487496).
Dolichyl phosphate D-mannose + G10597 <=> Dolichyl phosphate + G00007 (R06261, EC 2.4.1.261). Catalysed by alpha-1,2-mannosyltransferase: SCHCODRAFT_02610799 (SCHCO_02610799).

Interactions and regulation (reference wiring, genes placed by orthology):
Key: -> activation, -| inhibition, => induced expression, =| repressed expression, --- binding, -+- dissociation, ..> indirect effect, -/- lost interaction, ... state change.
SCHCODRAFT_02524481 is linked to SCHCODRAFT_02088105 group (SCHCODRAFT_02088105, SCHCODRAFT_02617546, SCHCODRAFT_02618895, SCHCODRAFT_02673672) (relation type not given)

Other genes on the map:
SCHCODRAFT_02695556 (SCHCO_02695556): glycoside hydrolase family 20 protein [K12373; EC 3.2.1.52]
SCHCODRAFT_066483 (SCHCO_066483): glycoside hydrolase family 20 protein [K12373; EC 3.2.1.52]

Modules complete in this genome:
N-glycosylation by oligosaccharyltransferase (M00072)
